Glutathione metabolism in Brenneria goodwinii

Class: Sulfur metabolism. Proteins placed by automatic annotation (unreviewed entries).

Member: glutathione gamma-glutamate hydrolase (EC 3.4.19.13); gamma-glutamyltransferase (EC 2.3.2.2). Genes: BN1221_01431c (A0A0G4JSX1)
  glutathione + H2O = L-cysteinylglycine + L-glutamate [RHEA:28807]
  an N-terminal (5-L-glutamyl)-[peptide] + an alpha-amino acid = 5-L-glutamyl amino acid + an N-terminal L-alpha-aminoacyl-[peptide] [RHEA:23904]
  an S-substituted glutathione + H2O = an S-substituted L-cysteinylglycine + L-glutamate [RHEA:59468]
